L-histidine degradation into L-glutamate in Myxococcus stipitatus DSM 14675

Class: Amino-acid degradation. Proteins placed by automatic annotation (unreviewed entries).

Sub-pathway: N-formimidoyl-L-glutamate from L-histidine
Step 1 of 3: histidine ammonia-lyase (EC 4.3.1.3). Genes: hutH (MYSTI_04508, L7UD41)
  L-histidine = trans-urocanate + NH4(+) [RHEA:21232]
Step 2 of 3: urocanate hydratase (EC 4.2.1.49). Genes: hutU (MYSTI_04852, L7UB60)
  4-imidazolone-5-propanoate = trans-urocanate + H2O [RHEA:13101]
Step 3 of 3: imidazolonepropionase (EC 3.5.2.7). Genes: hutI (MYSTI_04854, L7UDK2)
  4-imidazolone-5-propanoate + H2O = N-formimidoyl-L-glutamate [RHEA:23660]
